Organism: Agrobacterium tumefaciens. Proteins placed by automatic annotation (unreviewed entries).

Sub-pathway: 4-methyl-5-(2-phosphoethyl)-thiazole from 5-(2-hydroxyethyl)-4-methylthiazole
Step 1 of 1: hydroxyethylthiazole kinase (EC 2.7.1.50). Genes: RU07_04720 (A0A0D0KVI4)
  5-(2-hydroxyethyl)-4-methylthiazole + ATP = 4-methyl-5-(2-phosphooxyethyl)-thiazole + ADP + H(+) [RHEA:24212]

Sub-pathway: thiamine phosphate from 4-amino-2-methyl-5-diphosphomethylpyrimidine and 4-methyl-5-(2-phosphoethyl)-thiazole
Step 1 of 1: thiamine phosphate synthase (EC 2.5.1.3). Genes: thiE (RU07_04725, A0A0D0JDC4)
  4-methyl-5-(2-phosphooxyethyl)-thiazole + 4-amino-2-methyl-5-(diphosphooxymethyl)pyrimidine + H(+) = thiamine phosphate + diphosphate [RHEA:22328]
  2-(2-carboxy-4-methylthiazol-5-yl)ethyl phosphate + 4-amino-2-methyl-5-(diphosphooxymethyl)pyrimidine + 2 H(+) = thiamine phosphate + CO2 + diphosphate [RHEA:47848]
  2-[(2R,5Z)-2-carboxy-4-methylthiazol-5(2H)-ylidene]ethyl phosphate + 4-amino-2-methyl-5-(diphosphooxymethyl)pyrimidine + 2 H(+) = thiamine phosphate + CO2 + diphosphate [RHEA:47844]

Not placed at a step:
Member: D-amino-acid oxidase (EC 1.4.3.3). Genes: RU07_23535 (A0A0D0KJ58)
  a D-alpha-amino acid + O2 + H2O = a 2-oxocarboxylate + H2O2 + NH4(+) [RHEA:21816]
Member: phosphomethylpyrimidine synthase (EC 4.1.99.17). Genes: thiC (RU07_23530, A0A0D0JRP6)
  5-amino-1-(5-phospho-beta-D-ribosyl)imidazole + S-adenosyl-L-methionine = 4-amino-2-methyl-5-(phosphooxymethyl)pyrimidine + CO + 5'-deoxyadenosine + formate + L-methionine + 3 H(+) [RHEA:24840]
Member: thiazole synthase (EC 2.8.1.10). Genes: thiG (RU07_23545, A0A0D0KFI5)
  [ThiS sulfur-carrier protein]-C-terminal-Gly-aminoethanethioate + 2-iminoacetate + 1-deoxy-D-xylulose 5-phosphate = [ThiS sulfur-carrier protein]-C-terminal Gly-Gly + 2-[(2R,5Z)-2-carboxy-4-methylthiazol-5(2H)-ylidene]ethyl phosphate + 2 H2O + H(+) [RHEA:26297]
Other members. Genes: RU07_04730 (A0A0D0K5Z2)

Pathway: thiamine diphosphate biosynthesis (cofactor biosynthesis) in Agrobacterium tumefaciens.
